MapMan bin: Solute transport > carrier-mediated transport > MFS superfamily > phosphate transporter (PHT4)
Species: Physcomitrium patens
Database: MapMan bin assignment (PLAZA 5.0)
Identifier: 24.2.2.7
Parent bin: Solute transport > carrier-mediated transport > MFS superfamily

Genes assigned to this bin (8):
- LOC112281748 (putative anion transporter 6, chloroplastic)
- LOC112288465 (sodium-dependent phosphate transport protein 1, chloroplastic)
- LOC112289360 (putative anion transporter 4, chloroplastic)
- LOC112290073 (putative anion transporter 5)
- Pp3s30_770
- Pp3s30_870
- Pp3s34_180
- Pp3s46_240
